A KEGG organism pathway
Organism: Pigmentiphaga sp. H8 (Prokaryotes > Bacteria > Betaproteobacteria > Pigmentiphaga)
Genes are placed on KEGG's reference pathway by orthology. The organism may not use every step.

Reactions:
- Anthranilate => Catechol. Anthranilate + Oxygen + NADH + H+ <=> Catechol + Ammonia + CO2 + NAD+ (R00823, EC 1.14.12.1). Catalysed by anthranilate 1,2-dioxygenase large subunit: EGT29_02425, EGT29_02765, EGT29_04660, EGT29_12115, EGT29_26485, EGT29_27770; anthranilate 1,2-dioxygenase small subunit: EGT29_02430, EGT29_02760, EGT29_04665, EGT29_12120, EGT29_26490, EGT29_27775; anthranilate 1,2-dioxygenase ferredoxin reductase component: EGT29_26480.
- Anthranilate => Catechol. Anthranilate + Oxygen + NADPH + H+ <=> Catechol + Ammonia + CO2 + NADP+ (R00825, EC 1.14.12.1). Catalysed by anthranilate 1,2-dioxygenase large subunit: EGT29_02425, EGT29_02765, EGT29_04660, EGT29_12115, EGT29_26485, EGT29_27770; anthranilate 1,2-dioxygenase small subunit: EGT29_02430, EGT29_02760, EGT29_04665, EGT29_12120, EGT29_26490, EGT29_27775; anthranilate 1,2-dioxygenase ferredoxin reductase component: EGT29_26480.
- 2,3-Dihydroxybenzoate => Catechol. 2,3-Dihydroxybenzoate <=> Catechol + CO2 (R00821, EC 4.1.1.46). Catalysed by 2,3-dihydroxybenzoate decarboxylase: EGT29_02755.
- Anthranilate => Anthraniloyl-CoA. ATP + Anthranilate + CoA <=> AMP + Diphosphate + Anthraniloyl-CoA (R00982, EC 6.2.1.32). Catalysed by 2-aminobenzoate-CoA ligase: EGT29_08560.
- Anthraniloyl-CoA => 2-Amino-5-oxocyclohex-1-enecarbonyl-CoA. Anthraniloyl-CoA + Oxygen + 2 NADH + 2 H+ <=> 2-Amino-5-oxocyclohex-1-enecarbonyl-CoA + H2O + 2 NAD+ (R03998, EC 1.14.13.40). Catalysed by anthraniloyl-CoA monooxygenase: EGT29_10025.
- Anthraniloyl-CoA => 2-Amino-5-oxocyclohex-1-enecarbonyl-CoA. Anthraniloyl-CoA + Oxygen + 2 NADPH + 2 H+ <=> 2-Amino-5-oxocyclohex-1-enecarbonyl-CoA + H2O + 2 NADP+ (R03999, EC 1.14.13.40). Catalysed by anthraniloyl-CoA monooxygenase: EGT29_10025.
- Benzoyl phosphate => Benzoate. Benzoyl phosphate + H2O <=> Benzoate + Orthophosphate (R01421, EC 3.6.1.7). Catalysed by acylphosphatase: EGT29_00430.
- Vanillate => 3,4-Dihydroxybenzoate. Vanillate + Oxygen + NADH + H+ <=> 3,4-Dihydroxybenzoate + NAD+ + H2O + Formaldehyde (R05274, EC 1.14.13.82). Catalysed by vanillate monooxygenase: EGT29_00385.
- 3,4-Dihydroxybenzoate => 4-Carboxy-2-hydroxymuconate semialdehyde. 3,4-Dihydroxybenzoate + Oxygen <=> 4-Carboxy-2-hydroxymuconate semialdehyde (R01632, EC 1.13.11.8). Catalysed by protocatechuate 4,5-dioxygenase, alpha chain: EGT29_01990, EGT29_16575; protocatechuate 4,5-dioxygenase, beta chain: EGT29_01985, EGT29_16580, EGT29_23920.
- 4-Hydroxybenzaldehyde => 4-Hydroxybenzoate. 4-Hydroxybenzaldehyde + NAD+ + H2O <=> 4-Hydroxybenzoate + NADH + H+ (R01293, EC 1.2.1.28). Catalysed by benzaldehyde dehydrogenase (NAD): EGT29_06430, EGT29_13730.
- (S)-4-Hydroxymandelate => 4-Hydroxyphenylglyoxylate. (S)-4-Hydroxymandelate + Acceptor <=> 4-Hydroxyphenylglyoxylate + Reduced acceptor (R04160, EC 1.1.99.31). Catalysed by (S)-mandelate dehydrogenase: EGT29_08500, EGT29_27015.
- 4-Hydroxyphenylglyoxylate => 4-Hydroxybenzaldehyde. 4-Hydroxyphenylglyoxylate <=> 4-Hydroxybenzaldehyde + CO2 (R02672, EC 4.1.1.7). Catalysed by benzoylformate decarboxylase: EGT29_06425.
- 2-Aminophenol => 2-Aminomuconate semialdehyde. 2-Aminophenol + Oxygen <=> 2-Aminomuconate semialdehyde (R05405, EC 1.13.11.74). Catalysed by 2-aminophenol/2-amino-5-chlorophenol 1,6-dioxygenase subunit alpha: EGT29_21580; 2-aminophenol/2-amino-5-chlorophenol 1,6-dioxygenase subunit beta: EGT29_21585.
- Links Ferulate and Feruloyl-CoA. Ferulate + CoA + ATP <=> Feruloyl-CoA + Products of ATP breakdown (R05744, EC 6.2.1.34). Catalysed by trans-feruloyl-CoA synthase: EGT29_13925.
- (S)-Mandelate => alpha-Oxo-benzeneacetic acid. (S)-Mandelate + FMN <=> alpha-Oxo-benzeneacetic acid + Reduced FMN (R07664, EC 1.1.99.31). Catalysed by (S)-mandelate dehydrogenase: EGT29_08500, EGT29_27015.
- alpha-Oxo-benzeneacetic acid => Benzaldehyde. alpha-Oxo-benzeneacetic acid <=> Benzaldehyde + CO2 (R01764, EC 4.1.1.7). Catalysed by benzoylformate decarboxylase: EGT29_06425.
- Benzaldehyde => Benzoate. Benzaldehyde + NAD+ + H2O <=> Benzoate + NADH + H+ (R01419, EC 1.2.1.28). Catalysed by benzaldehyde dehydrogenase (NAD): EGT29_06430, EGT29_13730.
- Phenol => Catechol. Phenol + Oxygen + NADPH + H+ <=> Catechol + NADP+ + H2O (R00815, EC 1.14.13.7). Catalysed by phenol 2-monooxygenase (NADPH): EGT29_07580.
- Phenol => 4-Hydroxybenzoate. 4-Hydroxybenzoate <=> Phenol + CO2 (R01238, EC 4.1.1.61). Catalysed by flavin prenyltransferase: EGT29_05820.
- Nitrobenzene => Catechol. Nitrobenzene + Oxygen + NADH + H+ <=> Catechol + Nitrite + NAD+ (R07706, EC 1.14.12.23). Catalysed by naphthalene 1,2-dioxygenase ferredoxin component: EGT29_23970; naphthalene 1,2-dioxygenase ferredoxin reductase component: EGT29_02420, EGT29_23985.
- o-Nitrobenzoate => o-Hydroxylaminobenzoate. o-Nitrobenzoate + 2 NADPH + 2 H+ <=> o-Hydroxylaminobenzoate + 2 NADP+ + H2O (R07727, EC 1.7.1.-). Catalysed by 2-nitrobenzoate nitroreductase: EGT29_27255.
- o-Hydroxylaminobenzoate <=> 3-Hydroxyanthranilate (R07730, EC 5.4.99.-). Catalysed by 2-hydroxylaminobenzoate mutase: EGT29_27220.
- Crotonoyl-CoA => (S)-3-Hydroxybutanoyl-CoA. (S)-3-Hydroxybutanoyl-CoA <=> Crotonoyl-CoA + H2O (R03026, EC 4.2.1.17). Catalysed by enoyl-CoA hydratase: EGT29_00410, EGT29_23505.
- Benzonitrile => Benzoate. Benzonitrile + 2 H2O <=> Benzoate + Ammonia (R05591, EC 3.5.5.1). Catalysed by nitrilase: EGT29_10520, EGT29_26885.
- Benzamide => Benzoate. Benzamide + H2O <=> Benzoate + Ammonia (R05590, EC 3.5.1.4). Catalysed by amidase: EGT29_27585.
- 3-O-Methylgallate => 2-Pyrone-4,6-dicarboxylate. 3-O-Methylgallate + Oxygen <=> 2-Pyrone-4,6-dicarboxylate + Methanol (R04280, EC 1.13.11.8). Catalysed by protocatechuate 4,5-dioxygenase, alpha chain: EGT29_01990, EGT29_16575; protocatechuate 4,5-dioxygenase, beta chain: EGT29_01985, EGT29_16580, EGT29_23920.
- 2-Pyrone-4,6-dicarboxylate => (1E)-4-Oxobut-1-ene-1,2,4-tricarboxylate. 2-Pyrone-4,6-dicarboxylate + H2O <=> (1E)-4-Oxobut-1-ene-1,2,4-tricarboxylate (R04277, EC 3.1.1.57). Catalysed by 2-pyrone-4,6-dicarboxylate lactonase: EGT29_12205, EGT29_16255, EGT29_16550, EGT29_24545, EGT29_25320.
- Gallate => (1E)-4-Oxobut-1-ene-1,2,4-tricarboxylate. Gallate + Oxygen <=> (1E)-4-Oxobut-1-ene-1,2,4-tricarboxylate (R09565, EC 1.13.11.8). Catalysed by protocatechuate 4,5-dioxygenase, alpha chain: EGT29_01990, EGT29_16575; protocatechuate 4,5-dioxygenase, beta chain: EGT29_01985, EGT29_16580, EGT29_23920.
- 3-O-Methylgallate => 4-Carboxy-2-hydroxy-6-methoxy-6-oxohexa-2,4-dienoate. 3-O-Methylgallate + Oxygen <=> 4-Carboxy-2-hydroxy-6-methoxy-6-oxohexa-2,4-dienoate (R09272, EC 1.13.11.8). Catalysed by protocatechuate 4,5-dioxygenase, alpha chain: EGT29_01990, EGT29_16575; protocatechuate 4,5-dioxygenase, beta chain: EGT29_01985, EGT29_16580, EGT29_23920.
- 5,5'-Dehydrodivanillate => 2,2',3-Trihydroxy-3'-methoxy-5,5'-dicarboxybiphenyl. 5,5'-Dehydrodivanillate + Oxygen + NADPH + H+ <=> 2,2',3-Trihydroxy-3'-methoxy-5,5'-dicarboxybiphenyl + NADP+ + H2O + Formaldehyde (R09275). Catalysed by 5,5'-dehydrodivanillate O-demethylase oxygenase subunit: EGT29_01670, EGT29_03345, EGT29_10575, EGT29_16790, EGT29_18795, EGT29_23135, EGT29_23170.
- 4-[2-(5-Carboxy-2-hydroxy-3-methoxyphenyl)-2-oxoethylidene]-2-hydroxy-2-pentenedioate => 5-Carboxyvanillic acid. 4-[2-(5-Carboxy-2-hydroxy-3-methoxyphenyl)-2-oxoethylidene]-2-hydroxy-2-pentenedioate + H2O <=> 5-Carboxyvanillic acid + 4-Methylene-2-oxoglutarate (R09277). Catalysed by OH-DDVA meta-cleavage compound hydrolase: EGT29_23130.
- 5-Carboxyvanillic acid => Vanillate. 5-Carboxyvanillic acid <=> Vanillate + CO2 (R09278). Catalysed by 5-carboxyvanillate decarboxylase: EGT29_01395.
- 2-Hydroxy-2-hydropyrone-4,6-dicarboxylate + NAD+ <=> 2-Pyrone-4,6-dicarboxylate + NADH + H+ (R04278, EC 1.1.1.312). Catalysed by 2-hydroxy-4-carboxymuconate semialdehyde hemiacetal dehydrogenase: EGT29_11670.
- 2-Hydroxy-2-hydropyrone-4,6-dicarboxylate + NADP+ <=> 2-Pyrone-4,6-dicarboxylate + NADPH + H+ (R04279, EC 1.1.1.312). Catalysed by 2-hydroxy-4-carboxymuconate semialdehyde hemiacetal dehydrogenase: EGT29_11670.

Other genes on the map:
- EGT29_12310: p-hydroxycinnamoyl CoA hydratase/lyase [K18383; EC 4.1.2.61]
- EGT29_21795: p-hydroxycinnamoyl CoA hydratase/lyase [K18383; EC 4.1.2.61]

This pathway is Aminobenzoate degradation - Pigmentiphaga sp. H8.
KEGG pathway pig00627
Class: Metabolism > Xenobiotics biodegradation and metabolism
